Riboflavin biosynthesis in Avibacterium avium

Class: Cofactor biosynthesis. Proteins placed by automatic annotation (unreviewed entries).

Sub-pathway: 2-hydroxy-3-oxobutyl phosphate from D-ribulose 5-phosphate
Step 1 of 1: 3,4-dihydroxy-2-butanone-4-phosphate synthase (EC 4.1.99.12). Genes: ribB (NCTC11297_00327, A0A379ANR5)
  D-ribulose 5-phosphate = (2S)-2-hydroxy-3-oxobutyl phosphate + formate + H(+) [RHEA:18457]

Sub-pathway: 5-amino-6-(D-ribitylamino)uracil from GTP
Step 1 of 4: GTP cyclohydrolase II (EC 3.5.4.25). Genes: ribA (NCTC11297_01802, A0A379ASS2)
  GTP + 4 H2O = 2,5-diamino-6-hydroxy-4-(5-phosphoribosylamino)-pyrimidine + formate + 2 phosphate + 3 H(+) [RHEA:23704]
Step 2 of 4: diaminohydroxyphosphoribosylaminopyrimidine deaminase (EC 3.5.4.26); 5-amino-6-(5-phosphoribosylamino)uracil reductase (EC 1.1.1.193). Genes: ribD (NCTC11297_01617, A0A379ASH6)
  2,5-diamino-6-hydroxy-4-(5-phosphoribosylamino)-pyrimidine + H2O + H(+) = 5-amino-6-(5-phospho-D-ribosylamino)uracil + NH4(+) [RHEA:21868]
  5-amino-6-(5-phospho-D-ribitylamino)uracil + NADP(+) = 5-amino-6-(5-phospho-D-ribosylamino)uracil + NADPH + H(+) [RHEA:17845]

Sub-pathway: riboflavin from 2-hydroxy-3-oxobutyl phosphate and 5-amino-6-(D-ribitylamino)uracil
Step 1 of 2: 6,7-dimethyl-8-ribityllumazine synthase (EC 2.5.1.78). Genes: ribH (NCTC11297_01114, A0A379AQV0)
  (2S)-2-hydroxy-3-oxobutyl phosphate + 5-amino-6-(D-ribitylamino)uracil = 6,7-dimethyl-8-(1-D-ribityl)lumazine + phosphate + 2 H2O + H(+) [RHEA:26152]
